One subsystem of EMBL GEMs Streptomyces pathocidini NRRL B 24287, a genome-scale metabolic model of Streptomyces pathocidini NRRL B 24287: 3 reactions and 5 genes.
The model file names no subsystems; reactions are grouped by the subsystem or pathway that their identifiers have in BiGG, VMH, KEGG or MetaCyc, so a group may be only a fragment of its pathway.

reaction | equation | compartment | EC | gene rule | PMID
Acetyl-CoA synthase (propionate) | ATP + CoA + Propionate (n-C3:0) => AMP + Propanoyl-CoA + Diphosphate | cytosol | 6.2.1.17 | WP_055471828.1 or WP_079101261.1 or WP_079101727.1 | -
Propionyl-CoA carboxylase | ATP + Bicarbonate + Propanoyl-CoA => ADP + H+ + (S)-Methylmalonyl-CoA + Phosphate | cytosol | 6.4.1.3 | WP_055472005.1 | -
(S)-Methylmalonate semialdehyde:NAD+ oxidoreductase (CoA-propanoylating) | CoA + NAD+ + (S)-Methylmalonate semialdehyde => CO2 + NADH + Propanoyl-CoA | cytosol | 1.2.1.27 | WP_055473190.1 | -

Subsystem: Propanoate metabolism